Regulon: orange1.1g011752m.g targets (part 2 of 2)
Species: Citrus sinensis
Database: PlantRegMap
Method: promoter scan with the factor's binding motif, no further support

Genes with the motif in their promoter, continued:
orange1.1g028564m.g orange1.1g028671m.g orange1.1g028710m.g orange1.1g028757m.g orange1.1g028780m.g orange1.1g028816m.g orange1.1g028829m.g orange1.1g028835m.g orange1.1g028847m.g orange1.1g028860m.g orange1.1g028883m.g orange1.1g028924m.g orange1.1g028967m.g orange1.1g029026m.g orange1.1g029104m.g orange1.1g029117m.g orange1.1g029135m.g orange1.1g029143m.g orange1.1g029168m.g orange1.1g029174m.g orange1.1g029183m.g orange1.1g029190m.g orange1.1g029205m.g orange1.1g029226m.g orange1.1g029237m.g
orange1.1g029278m.g orange1.1g029394m.g orange1.1g029397m.g orange1.1g029406m.g orange1.1g029424m.g orange1.1g029439m.g orange1.1g029463m.g orange1.1g029471m.g orange1.1g029500m.g orange1.1g029538m.g orange1.1g029545m.g orange1.1g029573m.g orange1.1g029634m.g orange1.1g029650m.g orange1.1g029655m.g orange1.1g029705m.g orange1.1g029721m.g orange1.1g029773m.g orange1.1g029818m.g orange1.1g029873m.g orange1.1g029978m.g orange1.1g029996m.g orange1.1g030000m.g orange1.1g030032m.g orange1.1g030037m.g
orange1.1g030050m.g orange1.1g030118m.g orange1.1g030126m.g orange1.1g030245m.g orange1.1g030276m.g orange1.1g030288m.g orange1.1g030289m.g orange1.1g030349m.g orange1.1g030351m.g orange1.1g030415m.g orange1.1g030437m.g orange1.1g030472m.g orange1.1g030486m.g orange1.1g030500m.g orange1.1g030572m.g orange1.1g030576m.g orange1.1g030613m.g orange1.1g030640m.g orange1.1g030655m.g orange1.1g030713m.g orange1.1g030768m.g orange1.1g030829m.g orange1.1g030875m.g orange1.1g030894m.g orange1.1g030907m.g
orange1.1g030915m.g orange1.1g030919m.g orange1.1g030934m.g orange1.1g030942m.g orange1.1g030949m.g orange1.1g030951m.g orange1.1g030983m.g orange1.1g031040m.g orange1.1g031071m.g orange1.1g031080m.g orange1.1g031086m.g orange1.1g031128m.g orange1.1g031131m.g orange1.1g031153m.g orange1.1g031188m.g orange1.1g031211m.g orange1.1g031252m.g orange1.1g031260m.g orange1.1g031291m.g orange1.1g031348m.g orange1.1g031351m.g orange1.1g031366m.g orange1.1g031368m.g orange1.1g031417m.g orange1.1g031432m.g
orange1.1g031445m.g orange1.1g031467m.g orange1.1g031507m.g orange1.1g031556m.g orange1.1g031594m.g orange1.1g031612m.g orange1.1g031666m.g orange1.1g031693m.g orange1.1g031698m.g orange1.1g031755m.g orange1.1g031766m.g orange1.1g031773m.g orange1.1g031790m.g orange1.1g031798m.g orange1.1g031819m.g orange1.1g031889m.g orange1.1g031903m.g orange1.1g032010m.g orange1.1g032017m.g orange1.1g032032m.g orange1.1g032080m.g orange1.1g032108m.g orange1.1g032147m.g orange1.1g032196m.g orange1.1g032253m.g
orange1.1g032279m.g orange1.1g032298m.g orange1.1g032368m.g orange1.1g032414m.g orange1.1g032429m.g orange1.1g032443m.g orange1.1g032469m.g orange1.1g032481m.g orange1.1g032498m.g orange1.1g032503m.g orange1.1g032540m.g orange1.1g032610m.g orange1.1g032651m.g orange1.1g032683m.g orange1.1g032697m.g orange1.1g032717m.g orange1.1g032784m.g orange1.1g032804m.g orange1.1g032811m.g orange1.1g032871m.g orange1.1g032877m.g orange1.1g032914m.g orange1.1g032957m.g orange1.1g032973m.g orange1.1g032975m.g
orange1.1g032984m.g orange1.1g033019m.g orange1.1g033048m.g orange1.1g033053m.g orange1.1g033090m.g orange1.1g033093m.g orange1.1g033106m.g orange1.1g033198m.g orange1.1g033214m.g orange1.1g033223m.g orange1.1g033249m.g orange1.1g033301m.g orange1.1g033307m.g orange1.1g033340m.g orange1.1g033353m.g orange1.1g033355m.g orange1.1g033382m.g orange1.1g033418m.g orange1.1g033423m.g orange1.1g033455m.g orange1.1g033493m.g orange1.1g033513m.g orange1.1g033523m.g orange1.1g033543m.g orange1.1g033562m.g
orange1.1g033574m.g orange1.1g033615m.g orange1.1g033657m.g orange1.1g033661m.g orange1.1g033664m.g orange1.1g033666m.g orange1.1g033678m.g orange1.1g033689m.g orange1.1g033704m.g orange1.1g033725m.g orange1.1g033789m.g orange1.1g033867m.g orange1.1g033912m.g orange1.1g033915m.g orange1.1g033934m.g orange1.1g033956m.g orange1.1g033968m.g orange1.1g033984m.g orange1.1g034017m.g orange1.1g034024m.g orange1.1g034038m.g orange1.1g034057m.g orange1.1g034082m.g orange1.1g034123m.g orange1.1g034144m.g
orange1.1g034187m.g orange1.1g034203m.g orange1.1g034205m.g orange1.1g034219m.g orange1.1g034230m.g orange1.1g034246m.g orange1.1g034278m.g orange1.1g034285m.g orange1.1g034302m.g orange1.1g034304m.g orange1.1g034306m.g orange1.1g034322m.g orange1.1g034376m.g orange1.1g034380m.g orange1.1g034402m.g orange1.1g034426m.g orange1.1g034458m.g orange1.1g034484m.g orange1.1g034524m.g orange1.1g034554m.g orange1.1g034580m.g orange1.1g034602m.g orange1.1g034612m.g orange1.1g034661m.g orange1.1g034670m.g
orange1.1g034675m.g orange1.1g034693m.g orange1.1g034738m.g orange1.1g034744m.g orange1.1g034757m.g orange1.1g034761m.g orange1.1g034767m.g orange1.1g034783m.g orange1.1g034806m.g orange1.1g034812m.g orange1.1g034818m.g orange1.1g034827m.g orange1.1g034842m.g orange1.1g034854m.g orange1.1g034855m.g orange1.1g034883m.g orange1.1g034896m.g orange1.1g034924m.g orange1.1g034948m.g orange1.1g034951m.g orange1.1g034961m.g orange1.1g035010m.g orange1.1g035012m.g orange1.1g035019m.g orange1.1g035039m.g
orange1.1g035072m.g orange1.1g035092m.g orange1.1g035095m.g orange1.1g035097m.g orange1.1g035108m.g orange1.1g035133m.g orange1.1g035157m.g orange1.1g035163m.g orange1.1g035171m.g orange1.1g035206m.g orange1.1g035213m.g orange1.1g035249m.g orange1.1g035289m.g orange1.1g035306m.g orange1.1g035333m.g orange1.1g035368m.g orange1.1g035384m.g orange1.1g035399m.g orange1.1g035411m.g orange1.1g035430m.g orange1.1g035434m.g orange1.1g035451m.g orange1.1g035503m.g orange1.1g035532m.g orange1.1g035560m.g
orange1.1g035562m.g orange1.1g035563m.g orange1.1g035572m.g orange1.1g035604m.g orange1.1g035612m.g orange1.1g035707m.g orange1.1g035709m.g orange1.1g035714m.g orange1.1g035721m.g orange1.1g035722m.g orange1.1g035743m.g orange1.1g035748m.g orange1.1g035803m.g orange1.1g035807m.g orange1.1g035818m.g orange1.1g035819m.g orange1.1g035829m.g orange1.1g035835m.g orange1.1g035862m.g orange1.1g035871m.g orange1.1g035892m.g orange1.1g035911m.g orange1.1g035923m.g orange1.1g035948m.g orange1.1g035954m.g
orange1.1g035956m.g orange1.1g035978m.g orange1.1g035984m.g orange1.1g036003m.g orange1.1g036008m.g orange1.1g036024m.g orange1.1g036087m.g orange1.1g036104m.g orange1.1g036133m.g orange1.1g036134m.g orange1.1g036154m.g orange1.1g036155m.g orange1.1g036188m.g orange1.1g036195m.g orange1.1g036209m.g orange1.1g036267m.g orange1.1g036279m.g orange1.1g036281m.g orange1.1g036283m.g orange1.1g036286m.g orange1.1g036310m.g orange1.1g036311m.g orange1.1g036312m.g orange1.1g036357m.g orange1.1g036362m.g
orange1.1g036386m.g orange1.1g036401m.g orange1.1g036407m.g orange1.1g036425m.g orange1.1g036449m.g orange1.1g036462m.g orange1.1g036472m.g orange1.1g036476m.g orange1.1g036537m.g orange1.1g036539m.g orange1.1g036575m.g orange1.1g036577m.g orange1.1g036593m.g orange1.1g036613m.g orange1.1g036631m.g orange1.1g036637m.g orange1.1g036663m.g orange1.1g036673m.g orange1.1g036736m.g orange1.1g036741m.g orange1.1g036764m.g orange1.1g036773m.g orange1.1g036782m.g orange1.1g036806m.g orange1.1g036813m.g
orange1.1g036819m.g orange1.1g036836m.g orange1.1g036869m.g orange1.1g036914m.g orange1.1g036917m.g orange1.1g036977m.g orange1.1g036994m.g orange1.1g037000m.g orange1.1g037010m.g orange1.1g037056m.g orange1.1g037060m.g orange1.1g037095m.g orange1.1g037096m.g orange1.1g037140m.g orange1.1g037155m.g orange1.1g037162m.g orange1.1g037165m.g orange1.1g037173m.g orange1.1g037238m.g orange1.1g037240m.g orange1.1g037247m.g orange1.1g037262m.g orange1.1g037279m.g orange1.1g037305m.g orange1.1g037308m.g
orange1.1g037325m.g orange1.1g037337m.g orange1.1g037427m.g orange1.1g037477m.g orange1.1g037490m.g orange1.1g037503m.g orange1.1g037534m.g orange1.1g037539m.g orange1.1g037545m.g orange1.1g037563m.g orange1.1g037628m.g orange1.1g037629m.g orange1.1g037631m.g orange1.1g037643m.g orange1.1g037659m.g orange1.1g037669m.g orange1.1g037689m.g orange1.1g037703m.g orange1.1g037707m.g orange1.1g037718m.g orange1.1g037752m.g orange1.1g037754m.g orange1.1g037798m.g orange1.1g037800m.g orange1.1g037816m.g
orange1.1g037821m.g orange1.1g037884m.g orange1.1g037887m.g orange1.1g037901m.g orange1.1g037906m.g orange1.1g037918m.g orange1.1g037934m.g orange1.1g037956m.g orange1.1g037961m.g orange1.1g038018m.g orange1.1g038034m.g orange1.1g038038m.g orange1.1g038049m.g orange1.1g038057m.g orange1.1g038079m.g orange1.1g038128m.g orange1.1g038148m.g orange1.1g038171m.g orange1.1g038185m.g orange1.1g038189m.g orange1.1g038217m.g orange1.1g038225m.g orange1.1g038229m.g orange1.1g038233m.g orange1.1g038238m.g
orange1.1g038269m.g orange1.1g038280m.g orange1.1g038323m.g orange1.1g038337m.g orange1.1g038358m.g orange1.1g038360m.g orange1.1g038364m.g orange1.1g038386m.g orange1.1g038389m.g orange1.1g038390m.g orange1.1g038402m.g orange1.1g038415m.g orange1.1g038443m.g orange1.1g038446m.g orange1.1g038464m.g orange1.1g038468m.g orange1.1g038470m.g orange1.1g038471m.g orange1.1g038474m.g orange1.1g038485m.g orange1.1g038514m.g orange1.1g038515m.g orange1.1g038518m.g orange1.1g038519m.g orange1.1g038538m.g
orange1.1g038564m.g orange1.1g038609m.g orange1.1g038610m.g orange1.1g038630m.g orange1.1g038631m.g orange1.1g038642m.g orange1.1g038651m.g orange1.1g038714m.g orange1.1g038729m.g orange1.1g038751m.g orange1.1g038754m.g orange1.1g038783m.g orange1.1g038787m.g orange1.1g038790m.g orange1.1g038824m.g orange1.1g038837m.g orange1.1g038854m.g orange1.1g038887m.g orange1.1g038900m.g orange1.1g038901m.g orange1.1g038908m.g orange1.1g038911m.g orange1.1g038982m.g orange1.1g038999m.g orange1.1g039017m.g
orange1.1g039019m.g orange1.1g039071m.g orange1.1g039077m.g orange1.1g039088m.g orange1.1g039095m.g orange1.1g039108m.g orange1.1g039131m.g orange1.1g039138m.g orange1.1g039157m.g orange1.1g039173m.g orange1.1g039177m.g orange1.1g039186m.g orange1.1g039210m.g orange1.1g039216m.g orange1.1g039223m.g orange1.1g039263m.g orange1.1g039274m.g orange1.1g039293m.g orange1.1g039323m.g orange1.1g039349m.g orange1.1g039371m.g orange1.1g039389m.g orange1.1g039401m.g orange1.1g039408m.g orange1.1g039443m.g
orange1.1g039464m.g orange1.1g039475m.g orange1.1g039483m.g orange1.1g039490m.g orange1.1g039491m.g orange1.1g039519m.g orange1.1g039528m.g orange1.1g039549m.g orange1.1g039550m.g orange1.1g039635m.g orange1.1g039639m.g orange1.1g039684m.g orange1.1g039715m.g orange1.1g039716m.g orange1.1g039721m.g orange1.1g039735m.g orange1.1g039754m.g orange1.1g039774m.g orange1.1g039794m.g orange1.1g039807m.g orange1.1g039819m.g orange1.1g039832m.g orange1.1g039842m.g orange1.1g039848m.g orange1.1g039859m.g
orange1.1g039861m.g orange1.1g039918m.g orange1.1g039922m.g orange1.1g039928m.g orange1.1g039930m.g orange1.1g039939m.g orange1.1g039947m.g orange1.1g039948m.g orange1.1g039952m.g orange1.1g040013m.g orange1.1g040027m.g orange1.1g040028m.g orange1.1g040029m.g orange1.1g040062m.g orange1.1g040116m.g orange1.1g040143m.g orange1.1g040145m.g orange1.1g040204m.g orange1.1g040219m.g orange1.1g040222m.g orange1.1g040225m.g orange1.1g040252m.g orange1.1g040254m.g orange1.1g040317m.g orange1.1g040323m.g
orange1.1g040333m.g orange1.1g040345m.g orange1.1g040350m.g orange1.1g040353m.g orange1.1g040360m.g orange1.1g040391m.g orange1.1g040406m.g orange1.1g040421m.g orange1.1g040441m.g orange1.1g040442m.g orange1.1g040472m.g orange1.1g040475m.g orange1.1g040481m.g orange1.1g040492m.g orange1.1g040514m.g orange1.1g040520m.g orange1.1g040561m.g orange1.1g040576m.g orange1.1g040580m.g orange1.1g040602m.g orange1.1g040614m.g orange1.1g040637m.g orange1.1g040668m.g orange1.1g040687m.g orange1.1g040695m.g
orange1.1g040713m.g orange1.1g040719m.g orange1.1g040732m.g orange1.1g040739m.g orange1.1g040740m.g orange1.1g040770m.g orange1.1g040775m.g orange1.1g040777m.g orange1.1g040784m.g orange1.1g040797m.g orange1.1g040802m.g orange1.1g040805m.g orange1.1g040858m.g orange1.1g040877m.g orange1.1g040890m.g orange1.1g040900m.g orange1.1g040903m.g orange1.1g040918m.g orange1.1g040930m.g orange1.1g040949m.g orange1.1g040959m.g orange1.1g041017m.g orange1.1g041090m.g orange1.1g041121m.g orange1.1g041126m.g
orange1.1g041127m.g orange1.1g041152m.g orange1.1g041172m.g orange1.1g041202m.g orange1.1g041214m.g orange1.1g041217m.g orange1.1g041226m.g orange1.1g041228m.g orange1.1g041248m.g orange1.1g041251m.g orange1.1g041258m.g orange1.1g041266m.g orange1.1g041288m.g orange1.1g041305m.g orange1.1g041310m.g orange1.1g041320m.g orange1.1g041383m.g orange1.1g041395m.g orange1.1g041406m.g orange1.1g041407m.g orange1.1g041411m.g orange1.1g041427m.g orange1.1g041450m.g orange1.1g041451m.g orange1.1g041456m.g
orange1.1g041458m.g orange1.1g041472m.g orange1.1g041492m.g orange1.1g041509m.g orange1.1g041567m.g orange1.1g041569m.g orange1.1g041577m.g orange1.1g041621m.g orange1.1g041627m.g orange1.1g041651m.g orange1.1g041706m.g orange1.1g041739m.g orange1.1g041747m.g orange1.1g041751m.g orange1.1g041754m.g orange1.1g041755m.g orange1.1g041773m.g orange1.1g041777m.g orange1.1g041784m.g orange1.1g041813m.g orange1.1g041825m.g orange1.1g041858m.g orange1.1g041864m.g orange1.1g041913m.g orange1.1g041950m.g
orange1.1g041979m.g orange1.1g041980m.g orange1.1g041991m.g orange1.1g041993m.g orange1.1g042015m.g orange1.1g042042m.g orange1.1g042058m.g orange1.1g042061m.g orange1.1g042064m.g orange1.1g042149m.g orange1.1g042165m.g orange1.1g042171m.g orange1.1g042178m.g orange1.1g042183m.g orange1.1g042206m.g orange1.1g042221m.g orange1.1g042246m.g orange1.1g042255m.g orange1.1g042260m.g orange1.1g042269m.g orange1.1g042275m.g orange1.1g042294m.g orange1.1g042295m.g orange1.1g042300m.g orange1.1g042312m.g
orange1.1g042323m.g orange1.1g042325m.g orange1.1g042357m.g orange1.1g042381m.g orange1.1g042418m.g orange1.1g042438m.g orange1.1g042442m.g orange1.1g042446m.g orange1.1g042450m.g orange1.1g042453m.g orange1.1g042479m.g orange1.1g042490m.g orange1.1g042511m.g orange1.1g042519m.g orange1.1g042520m.g orange1.1g042522m.g orange1.1g042526m.g orange1.1g042599m.g orange1.1g042616m.g orange1.1g042698m.g orange1.1g042703m.g orange1.1g042714m.g orange1.1g042725m.g orange1.1g042763m.g orange1.1g042766m.g
orange1.1g042806m.g orange1.1g042807m.g orange1.1g042808m.g orange1.1g042832m.g orange1.1g042864m.g orange1.1g042883m.g orange1.1g042892m.g orange1.1g042898m.g orange1.1g042904m.g orange1.1g042908m.g orange1.1g042913m.g orange1.1g042926m.g orange1.1g042966m.g orange1.1g042971m.g orange1.1g042977m.g orange1.1g042999m.g orange1.1g043004m.g orange1.1g043019m.g orange1.1g043020m.g orange1.1g043043m.g orange1.1g043045m.g orange1.1g043058m.g orange1.1g043062m.g orange1.1g043088m.g orange1.1g043118m.g
orange1.1g043122m.g orange1.1g043124m.g orange1.1g043159m.g orange1.1g043186m.g orange1.1g043227m.g orange1.1g043236m.g orange1.1g043252m.g orange1.1g043270m.g orange1.1g043320m.g orange1.1g043334m.g orange1.1g043349m.g orange1.1g043356m.g orange1.1g043426m.g orange1.1g043430m.g orange1.1g043442m.g orange1.1g043446m.g orange1.1g043458m.g orange1.1g043468m.g orange1.1g043483m.g orange1.1g043519m.g orange1.1g043520m.g orange1.1g043522m.g orange1.1g043529m.g orange1.1g043530m.g orange1.1g043551m.g
orange1.1g043608m.g orange1.1g043609m.g orange1.1g043610m.g orange1.1g043650m.g orange1.1g043681m.g orange1.1g043730m.g orange1.1g043732m.g orange1.1g043748m.g orange1.1g043761m.g orange1.1g043764m.g orange1.1g043779m.g orange1.1g043811m.g orange1.1g043813m.g orange1.1g043850m.g orange1.1g043881m.g orange1.1g043911m.g orange1.1g043915m.g orange1.1g043932m.g orange1.1g043944m.g orange1.1g043947m.g orange1.1g043954m.g orange1.1g043957m.g orange1.1g043963m.g orange1.1g043988m.g orange1.1g044037m.g
orange1.1g044039m.g orange1.1g044044m.g orange1.1g044049m.g orange1.1g044055m.g orange1.1g044064m.g orange1.1g044081m.g orange1.1g044106m.g orange1.1g044109m.g orange1.1g044111m.g orange1.1g044119m.g orange1.1g044131m.g orange1.1g044140m.g orange1.1g044150m.g orange1.1g044152m.g orange1.1g044214m.g orange1.1g044215m.g orange1.1g044218m.g orange1.1g044243m.g orange1.1g044251m.g orange1.1g044306m.g orange1.1g044307m.g orange1.1g044335m.g orange1.1g044336m.g orange1.1g044337m.g orange1.1g044340m.g
orange1.1g044352m.g orange1.1g044367m.g orange1.1g044391m.g orange1.1g044401m.g orange1.1g044469m.g orange1.1g044523m.g orange1.1g044541m.g orange1.1g044561m.g orange1.1g044586m.g orange1.1g044623m.g orange1.1g044628m.g orange1.1g044640m.g orange1.1g044652m.g orange1.1g044661m.g orange1.1g044670m.g orange1.1g044682m.g orange1.1g044692m.g orange1.1g044711m.g orange1.1g044722m.g orange1.1g044727m.g orange1.1g044737m.g orange1.1g044738m.g orange1.1g044747m.g orange1.1g044777m.g orange1.1g044793m.g
orange1.1g044798m.g orange1.1g044809m.g orange1.1g044818m.g orange1.1g044855m.g orange1.1g044861m.g orange1.1g044880m.g orange1.1g044883m.g orange1.1g044906m.g orange1.1g044919m.g orange1.1g044979m.g orange1.1g044980m.g orange1.1g044989m.g orange1.1g044996m.g orange1.1g045006m.g orange1.1g045014m.g orange1.1g045017m.g orange1.1g045066m.g orange1.1g045086m.g orange1.1g045099m.g orange1.1g045104m.g orange1.1g045121m.g orange1.1g045129m.g orange1.1g045130m.g orange1.1g045175m.g orange1.1g045181m.g
orange1.1g045196m.g orange1.1g045249m.g orange1.1g045261m.g orange1.1g045263m.g orange1.1g045290m.g orange1.1g045304m.g orange1.1g045320m.g orange1.1g045334m.g orange1.1g045349m.g orange1.1g045350m.g orange1.1g045360m.g orange1.1g045400m.g orange1.1g045407m.g orange1.1g045417m.g orange1.1g045419m.g orange1.1g045433m.g orange1.1g045456m.g orange1.1g045478m.g orange1.1g045480m.g orange1.1g045506m.g orange1.1g045509m.g orange1.1g045513m.g orange1.1g045517m.g orange1.1g045521m.g orange1.1g045528m.g
orange1.1g045569m.g orange1.1g045574m.g orange1.1g045590m.g orange1.1g045591m.g orange1.1g045602m.g orange1.1g045631m.g orange1.1g045672m.g orange1.1g045721m.g orange1.1g045724m.g orange1.1g045747m.g orange1.1g045751m.g orange1.1g045756m.g orange1.1g045770m.g orange1.1g045817m.g orange1.1g045828m.g orange1.1g045866m.g orange1.1g045871m.g orange1.1g045901m.g orange1.1g045921m.g orange1.1g045922m.g orange1.1g045975m.g orange1.1g046001m.g orange1.1g046071m.g orange1.1g046083m.g orange1.1g046088m.g
orange1.1g046095m.g orange1.1g046102m.g orange1.1g046107m.g orange1.1g046128m.g orange1.1g046132m.g orange1.1g046137m.g orange1.1g046163m.g orange1.1g046180m.g orange1.1g046193m.g orange1.1g046195m.g orange1.1g046260m.g orange1.1g046265m.g orange1.1g046304m.g orange1.1g046325m.g orange1.1g046352m.g orange1.1g046353m.g orange1.1g046414m.g orange1.1g046453m.g orange1.1g046473m.g orange1.1g046493m.g orange1.1g046494m.g orange1.1g046525m.g orange1.1g046538m.g orange1.1g046543m.g orange1.1g046552m.g
orange1.1g046563m.g orange1.1g046602m.g orange1.1g046633m.g orange1.1g046693m.g orange1.1g046786m.g orange1.1g046798m.g orange1.1g046809m.g orange1.1g046813m.g orange1.1g046859m.g orange1.1g046869m.g orange1.1g046880m.g orange1.1g046882m.g orange1.1g046884m.g orange1.1g046923m.g orange1.1g046925m.g orange1.1g046930m.g orange1.1g046939m.g orange1.1g046958m.g orange1.1g047004m.g orange1.1g047023m.g orange1.1g047036m.g orange1.1g047049m.g orange1.1g047076m.g orange1.1g047086m.g orange1.1g047100m.g
orange1.1g047110m.g orange1.1g047130m.g orange1.1g047160m.g orange1.1g047168m.g orange1.1g047173m.g orange1.1g047187m.g orange1.1g047211m.g orange1.1g047246m.g orange1.1g047261m.g orange1.1g047277m.g orange1.1g047278m.g orange1.1g047286m.g orange1.1g047290m.g orange1.1g047296m.g orange1.1g047366m.g orange1.1g047398m.g orange1.1g047413m.g orange1.1g047414m.g orange1.1g047424m.g orange1.1g047447m.g orange1.1g047538m.g orange1.1g047553m.g orange1.1g047557m.g orange1.1g047565m.g orange1.1g047584m.g
orange1.1g047594m.g orange1.1g047603m.g orange1.1g047606m.g orange1.1g047611m.g orange1.1g047621m.g orange1.1g047622m.g orange1.1g047631m.g orange1.1g047659m.g orange1.1g047676m.g orange1.1g047684m.g orange1.1g047685m.g orange1.1g047711m.g orange1.1g047720m.g orange1.1g047729m.g orange1.1g047739m.g orange1.1g047753m.g orange1.1g047769m.g orange1.1g047770m.g orange1.1g047789m.g orange1.1g047796m.g orange1.1g047850m.g orange1.1g047891m.g orange1.1g047946m.g orange1.1g047973m.g orange1.1g048010m.g
orange1.1g048017m.g orange1.1g048020m.g orange1.1g048036m.g orange1.1g048058m.g orange1.1g048093m.g orange1.1g048120m.g orange1.1g048121m.g orange1.1g048142m.g orange1.1g048156m.g orange1.1g048174m.g orange1.1g048183m.g orange1.1g048195m.g orange1.1g048225m.g orange1.1g048327m.g orange1.1g048334m.g orange1.1g048357m.g orange1.1g048360m.g orange1.1g048380m.g orange1.1g048384m.g orange1.1g048450m.g orange1.1g048525m.g orange1.1g048531m.g orange1.1g048539m.g orange1.1g048544m.g orange1.1g048546m.g
orange1.1g048552m.g orange1.1g048565m.g orange1.1g048581m.g orange1.1g048613m.g orange1.1g048617m.g orange1.1g048621m.g orange1.1g048650m.g orange1.1g048652m.g orange1.1g048675m.g orange1.1g048704m.g orange1.1g048729m.g orange1.1g048759m.g orange1.1g048772m.g orange1.1g048777m.g orange1.1g048802m.g orange1.1g048817m.g orange1.1g048818m.g
